Protein modification > glycosylation > N-linked glycosylation > dolichol-phosphate-linked oligosaccharide precursor assembly > ALG13-ALG14 UDP-N-acetylglucosamine transferase heterodimer > catalytic component ALG13
Ceratophyllum demersum, MapMan bin assignment (PLAZA 5.0)

Identifier: 18.1.1.4.2.1
Parent bin: Protein modification > glycosylation > N-linked glycosylation > dolichol-phosphate-linked oligosaccharide precursor assembly > ALG13-ALG14 UDP-N-acetylglucosamine transferase heterodimer

Genes assigned to this bin (1):
- CDE02G2165
